Pathway: B cell receptor signaling pathway - Phyllostomus hastatus (greater spear-nosed bat)
KEGG pathway phas04662
Organism: Phyllostomus hastatus (greater spear-nosed bat) (Eukaryotes > Animals > Mammals > Chiroptera)
Projected from a reference pathway through KEGG orthologs, so not all of it need apply to this organism.
Class: Organismal Systems > Immune system

B cells are an important component of adaptive immunity. They produce and secrete millions of different antibody molecules, each of which recognizes a different (foreign) antigen. The B cell receptor (BCR) is an integral membrane protein complex that is composed of two immunoglobulin (Ig) heavy chains, two Ig light chains and two heterodimers of Ig-alpha and Ig-beta. After BCR ligation by antigen, three main protein tyrosine kinases (PTKs) -the SRC-family kinase LYN, SYK and the TEC-family kinase BTK- are activated. Phosphatidylinositol 3-kinase (PI3K) and phospholipase C-gamma 2 (PLC-gamma 2) are important downstream effectors of BCR signalling. This signalling ultimately results in the expression of immediate early genes that further activate the expression of other genes involved in B cell proliferation, differentiation and Ig production as well as other processes.

[Interactions and regulation (reference wiring, genes placed by orthology)]
LYN phosphorylates CD79A, CD79B, BTK, SYK and CD19.
LYN activates DAPP1 by phosphorylation.
LYN activates BANK1.
SYK phosphorylates BLNK and PLCG2.
SYK activates PIK3AP1 by phosphorylation.
BLNK binds BTK and GRB2.
BTK phosphorylates PLCG2.
PLCG2 binds BLNK.
PLCG2 is linked to RASGRP3 and PRKCB via Diacylglycerol.
PLCG2 activates D-myo-Inositol 1,4,5-trisphosphate.
PRKCB activates CARD11 by phosphorylation.
RASGRP3 activates HRAS/KRAS/NRAS.
HRAS/KRAS/NRAS acts indirectly on FOS/JUN.
HRAS/KRAS/NRAS activates RAF1.
RAF1 activates MAP2K1/MAP2K2 by phosphorylation.
MAP2K1/MAP2K2 activates MAPK1/MAPK3 by phosphorylation.
MAPK1/MAPK3 activates FOS/JUN by phosphorylation.
GRB2 binds SOS2/SOS1.
SOS2/SOS1 activates RASGRP3.
PIK3AP1 binds PIK3CA group (PIK3CA, PIK3CB, PIK3CD, PIK3R1, PIK3R2, 123832298 [PIK3R1_2_3]).
PIK3CA group is linked to AKT1/AKT2/AKT3 via Phosphatidylinositol-3,4,5-trisphosphate.
AKT1/AKT2/AKT3 inhibits GSK3B by phosphorylation.
AKT1/AKT2/AKT3 phosphorylates the complex of IKBKB + IKBKG + CHUK.
DAPP1 activates RAC1/RAC2/RAC3.
BANK1 binds PLCG2.
CD19 activates PIK3CA group and VAV3/VAV1/VAV2.
PTPN6 binds 123804972 [LILR] group (123804972 [LILR], 123804980 [LILR], 123813343 [LILR], 123813348 [LILR], 123813352 [LILR], 123813359 [LILR], 123813389 [LILR], 123813392 [LILR], 123815496 [LILR], 123815498 [LILR], 123815502 [LILR], 123815503 [LILR], 123815508 [LILR], 123815509 [LILR], 123815511 [LILR], 123817890 [LILR], 123820543 [LILR], 123820545 [LILR], 123820546 [LILR], 123822890 [LILR], 123822891 [LILR], 123822892 [LILR], 123824142 [LILR], 123825070 [LILR], 123826699 [LILR], 123826702 [LILR]), CD22 and CD72.
PTPN6 inhibits BTK and SYK by dephosphorylation.
BLK binds BANK1.
BLK activates PLCG2 by phosphorylation.
VAV3/VAV1/VAV2 binds BLNK.
VAV3/VAV1/VAV2 activates RAC1/RAC2/RAC3.
Calcium cation activates PPP3CA group (PPP3CA, PPP3CB, PPP3CC, PPP3R1, PPP3R2).
PPP3CA group dephosphorylates NFATC2/NFATC1/NFATC3.
INPP5D/INPPL1 binds FCGR2B.
INPP5D/INPPL1 inhibits Phosphatidylinositol-3,4,5-trisphosphate by dephosphorylation.
The complex of MALT1 + BCL10 + CARD11 activates IKBKG by ubiquitination.
IKBKB phosphorylates NFKBIB/NFKBIA/NFKBIE.
NFKBIB/NFKBIA/NFKBIE dissociates from NFKB1/RELA.

[Genes]
VAV3 (123804403): guanine nucleotide exchange factor VAV3 isoform X1 [K05730]
NRAS (123804414): GTPase NRas [K07828]
123804972: leukocyte immunoglobulin-like receptor [K06512]
123804980: leukocyte immunoglobulin-like receptor [K06512]
BTK (123805219): tyrosine-protein kinase BTK isoform X1 [K07370; EC 2.7.10.2]
INPPL1 (123805434): phosphatidylinositol 3,4,5-trisphosphate 5-phosphatase 2 isoform X1 [K15909; EC 3.1.3.86]
PLCG2 (123805718): 1-phosphatidylinositol 4,5-bisphosphate phosphodiesterase gamma-2 [K05859; EC 3.1.4.11]
NFATC3 (123805975): nuclear factor of activated T-cells, cytoplasmic 3 isoform X1 [K17333]
MAPK1 (123806569): mitogen-activated protein kinase 1 [K04371; EC 2.7.11.24]
PPP3CA (123806766): serine/threonine-protein phosphatase 2B catalytic subunit alpha isoform isoform X1 [K04348; EC 3.1.3.16]
NFKB1 (123806785): nuclear factor NF-kappa-B p105 subunit isoform X1 [K02580]
DAPP1 (123806828): dual adapter for phosphotyrosine and 3-phosphotyrosine and 3-phosphoinositide [K12229]
BANK1 (123806968): B-cell scaffold protein with ankyrin repeats isoform X1 [K26239]
HRAS (123807317): GTPase HRas isoform X1 [K02833]
CD81 (123807359): CD81 antigen [K06508]
123807374: interferon-induced transmembrane protein 1-like [K19831]
IKBKB (123807522): inhibitor of nuclear factor kappa-B kinase subunit beta isoform X1 [K07209; EC 2.7.11.10]
SOS2 (123807983): son of sevenless homolog 2 isoform X1 [K03099]
MAP2K1 (123808110): dual specificity mitogen-activated protein kinase kinase 1 isoform X1 [K04368; EC 2.7.12.2]
FOS (123808226): proto-oncogene c-Fos [K04379]
AKT1 (123808608): RAC-alpha serine/threonine-protein kinase [K04456; EC 2.7.11.1]
CARD11 (123809299): caspase recruitment domain-containing protein 11 [K07367]
RAC1 (123810462): ras-related C3 botulinum toxin substrate 1 [K04392]
PTPN6 (123810706): tyrosine-protein phosphatase non-receptor type 6 isoform X1 [K05697; EC 3.1.3.48]
SOS1 (123811120): son of sevenless homolog 1 isoform X1 [K03099]
PPP3R1 (123811378): calcineurin subunit B type 1 [K06268]
RASGRP3 (123811574): ras guanyl-releasing protein 3 isoform X1 [K12362]
KRAS (123812406): GTPase KRas isoform X1 [K07827]
123813343: leukocyte immunoglobulin-like receptor [K06512]
123813348: leukocyte immunoglobulin-like receptor [K06512]
123813352: leukocyte immunoglobulin-like receptor [K06512]
123813359: leukocyte immunoglobulin-like receptor [K06512]
123813389: leukocyte immunoglobulin-like receptor [K06512]
123813392: leukocyte immunoglobulin-like receptor [K06512]
123813408: complement receptor type 2 [K04012]
MAP2K2 (123813640): dual specificity mitogen-activated protein kinase kinase 2 [K04369; EC 2.7.12.2]
BLK (123813778): tyrosine-protein kinase Blk isoform X1 [K08890; EC 2.7.10.2]
VAV1 (123814146): proto-oncogene vav isoform X1 [K05730]
RAF1 (123814364): RAF proto-oncogene serine/threonine-protein kinase isoform X1 [K04366; EC 2.7.11.1]
NFATC2 (123815210): nuclear factor of activated T-cells, cytoplasmic 2 isoform X1 [K17332]
123815496: leukocyte immunoglobulin-like receptor [K06512]
123815498: leukocyte immunoglobulin-like receptor [K06512]
123815502: leukocyte immunoglobulin-like receptor [K06512]
123815503: leukocyte immunoglobulin-like receptor [K06512]
123815508: leukocyte immunoglobulin-like receptor [K06512]
123815509: leukocyte immunoglobulin-like receptor [K06512]
123815511: leukocyte immunoglobulin-like receptor [K06512]
SYK (123815559): tyrosine-protein kinase SYK isoform X1 [K05855; EC 2.7.10.2]
RAC2 (123816243): ras-related C3 botulinum toxin substrate 2 [K07860]
BCL10 (123816520): B-cell lymphoma/leukemia 10 [K07368]
GRB2 (123817350): growth factor receptor-bound protein 2 [K04364]
CD79B (123817352): B-cell antigen receptor complex-associated protein beta chain [K06507]
RAC3 (123817374): ras-related C3 botulinum toxin substrate 3 isoform X1 [K07861]
CR2 (123817877): complement receptor type 2 isoform X1 [K04012]
123817890: leukocyte immunoglobulin-like receptor [K06512]
CD79A (123818240): B-cell antigen receptor complex-associated protein alpha chain [K06506]
FCGR2B (123818559): low affinity immunoglobulin gamma Fc region receptor II-b isoform X1 [K12560]
CD72 (123819779): B-cell differentiation antigen CD72 isoform X1 [K06504]
PPP3R2 (123820198): calcineurin subunit B type 2 [K06268]
123820543: leukocyte immunoglobulin-like receptor [K06512]
123820545: leukocyte immunoglobulin-like receptor [K06512]
123820546: leukocyte immunoglobulin-like receptor [K06512]
PPP3CB (123820880): serine/threonine-protein phosphatase 2B catalytic subunit beta isoform isoform X1 [K04348; EC 3.1.3.16]
NFKBIE (123821614): NF-kappa-B inhibitor epsilon [K05872]
123822890: leukocyte immunoglobulin-like receptor [K06512]
123822891: leukocyte immunoglobulin-like receptor [K06512]
123822892: leukocyte immunoglobulin-like receptor [K06512]
IKBKG (123823081): NF-kappa-B essential modulator isoform X1 [K07210]
INPP5D (123823233): phosphatidylinositol 3,4,5-trisphosphate 5-phosphatase 1 [K03084; EC 3.1.3.86]
VAV2 (123823384): guanine nucleotide exchange factor VAV2 isoform X1 [K05730]
AKT2 (123823743): RAC-beta serine/threonine-protein kinase [K04456; EC 2.7.11.1]
CD22 (123823797): B-cell receptor CD22 isoform X1 [K06467]
NFKBIB (123823806): NF-kappa-B inhibitor beta [K02581]
123824142: leukocyte immunoglobulin-like receptor [K06512]
PIK3R1 (123824527): phosphatidylinositol 3-kinase regulatory subunit alpha isoform X1 [K02649]
123825070: leukocyte immunoglobulin-like receptor [K06512]
NFKBIA (123825207): NF-kappa-B inhibitor alpha [K04734]
PRKCB (123825494): protein kinase C beta type isoform X1 [K19662; EC 2.7.11.13]
MAPK3 (123825523): mitogen-activated protein kinase 3 [K04371; EC 2.7.11.24]
CD19 (123825555): B-lymphocyte antigen CD19 isoform X1 [K06465]
NFATC1 (123826011): nuclear factor of activated T-cells, cytoplasmic 1 isoform X1 [K04446]
MALT1 (123826073): mucosa-associated lymphoid tissue lymphoma translocation protein 1 isoform X1 [K07369; EC 3.4.22.-]
123826699: leukocyte immunoglobulin-like receptor [K06512]
123826702: leukocyte immunoglobulin-like receptor [K06512]
PIK3CA (123826750): phosphatidylinositol 4,5-bisphosphate 3-kinase catalytic subunit alpha isoform [K00922; EC 2.7.1.153]
GSK3B (123827255): glycogen synthase kinase-3 beta isoform X1 [K03083; EC 2.7.11.26]
PPP3CC (123828197): serine/threonine-protein phosphatase 2B catalytic subunit gamma isoform isoform X1 [K04348; EC 3.1.3.16]
PIK3R2 (123828291): phosphatidylinositol 3-kinase regulatory subunit beta [K02649]
CHUK (123828668): inhibitor of nuclear factor kappa-B kinase subunit alpha isoform X1 [K04467; EC 2.7.11.10]
BLNK (123828787): B-cell linker protein isoform X1 [K07371]
PIK3AP1 (123829016): phosphoinositide 3-kinase adapter protein 1 isoform X1 [K12230]
RELA (123829518): transcription factor p65 [K04735]
PIK3CB (123830565): phosphatidylinositol 4,5-bisphosphate 3-kinase catalytic subunit beta isoform isoform X1 [K00922; EC 2.7.1.153]
JUN (123831409): transcription factor AP-1 [K04448]
PIK3CD (123831922): phosphatidylinositol 4,5-bisphosphate 3-kinase catalytic subunit delta isoform isoform X1 [K00922; EC 2.7.1.153]
AKT3 (123832297): RAC-gamma serine/threonine-protein kinase [K04456; EC 2.7.11.1]
123832298: phosphatidylinositol 3-kinase regulatory subunit gamma isoform X1 [K02649]
LYN (123833051): tyrosine-protein kinase Lyn isoform X1 [K05854; EC 2.7.10.2]

[Compounds on the reference map, across all species]
Calcium cation; Diacylglycerol; D-myo-Inositol 1,4,5-trisphosphate; Phosphatidylinositol-3,4,5-trisphosphate

[Related pathways]
MAPK signaling pathway; Calcium signaling pathway; NF-kappa B signaling pathway; Ubiquitin mediated proteolysis; PI3K-Akt signaling pathway; Complement and coagulation cascades; Regulation of actin cytoskeleton
